Organism: Brassica napus
Source: MapMan bin assignment (PLAZA 5.0)

Genes assigned to this bin (6):
A01p10450, A02p29450, A03p51320, C01p12430, C02p46720, C07p49730

MapMan bin: Coenzyme metabolism > chlorophyll metabolism > chlorophyll biosynthesis > magnesium-chelatase complex > component CHLI
Identifier: 7.13.1.1.3
Parent bin: Coenzyme metabolism > chlorophyll metabolism > chlorophyll biosynthesis > magnesium-chelatase complex
